Organism: Pseudidiomarina atlantica. Proteins placed by automatic annotation (unreviewed entries).

Sub-pathway: L-seryl-tRNA(Sec) from L-serine and tRNA(Sec)
Step 1 of 1: serine--tRNA ligase (EC 6.1.1.11). Genes: serS (IDAT_01335, A0A094L502)
  tRNA(Ser) + L-serine + ATP = L-seryl-tRNA(Ser) + AMP + diphosphate + H(+) [RHEA:12292]
  tRNA(Sec) + L-serine + ATP = L-seryl-tRNA(Sec) + AMP + diphosphate + H(+) [RHEA:42580]

Pathway: selenocysteinyl-tRNA(Sec) biosynthesis (aminoacyl-trna biosynthesis) in Pseudidiomarina atlantica.
